G beta:gamma signalling through PI3Kgamma

Organism: Mus musculus
Source: Reactome R-MMU-392451

Inferred computationally, by protein orthology, from the curated human pathway; names of forms and residue numbers follow that pathway's proteins.

Parent pathway: G-protein beta:gamma signalling

References, PMID: 17916723, 17041586

Steps in order:

Step 1: Gbeta:gamma recruits PI3K gamma
Equation: G-protein beta-gamma complex [plasma membrane] + PI3K gamma [cytosol] → G-protein beta-gamma:PI3K gamma [plasma membrane]
Where:
  G-protein beta-gamma complex = complex of GNB, G-protein gamma subunit
  GNB = any of Gnb1, Gnb2, Gnb3, Gnb4, Gnb5
  G-protein gamma subunit = any of Gng2, GNG3, GNG4, GNG5, GNG7, GNG8, GNGT2, GNG10, GNG11, GNG12, Gng13, GNGT1
  PI3K gamma = complex of PI3-kinase gamma, regulatory subunit, Pik3cg
  PI3-kinase gamma, regulatory subunit = any of PIK3R5, PIK3R6
  G-protein beta-gamma:PI3K gamma = complex of G-protein beta-gamma complex, PI3K gamma
References, PMID: 12507995
Follows, from another pathway: Dissociation of the P2Y purinoceptor 12:Gi complex (in ADP signalling through P2Y purinoceptor 12); Dissociation of the P2Y purinoceptor 1:Gq complex (in ADP signalling through P2Y purinoceptor 1); Thrombin-activated PARs:Gq (active) dissociate (in Thrombin signalling through proteinase activated receptors (PARs)); Thrombin-activated PARs:G12/13 (active) dissociate (in Thrombin signalling through proteinase activated receptors (PARs)); The Ligand:GPCR:Gi complex dissociates (in G alpha (i) signalling events); The Ligand:GPCR:Gz complex dissociates (in G alpha (z) signalling events); The Ligand:GPCR:Gq complex dissociates (in G alpha (q) signalling events); The Ligand:GPCR:G12/13 complex dissociates (in G alpha (12/13) signalling events)
Leads to: step 2

Step 2: G beta:gamma activated PI3Kgamma converts PIP2 to PIP3
Equation: ATP [cytosol] + PIP2 [plasma membrane] → PIP3 [plasma membrane] + ADP [cytosol]
Catalysed by: G-protein beta-gamma:PI3K gamma [plasma membrane], 1-phosphatidylinositol-4,5-bisphosphate 3-kinase activity (EC 2.7.1.153)
Where:
  PIP2 = 1-phosphatidyl-1D-myo-inositol 4,5-bisphosphate(5-)
  PIP3 = 1-phosphatidyl-1D-myo-inositol 3,4,5-trisphosphate(7-)
References, PMID: 7624799
Leads to: step 3, step 4
Leads on, in another pathway, to: PIP3 recruits PDPK1 to the membrane (in GPVI-mediated activation cascade); PIP3 recruits AKT to the membrane (in CD28 dependent PI3K/Akt signaling)

Step 3: PIP3 binds to RhoA and activates it
Equation: PIP3 + Rhoa → PIP3:RhoA
Location: plasma membrane
Where:
  PIP3:RhoA = complex of PIP3, Rhoa
References, PMID: 7954816, 23669310, 17245604
Follows, from another pathway: PI3K produces PIP3 and other phosphatidyl inositides (in PI3K/AKT activation)

Step 4: PIP3 recruits PDK1 and AKT to the membrane
Equation: 2 PIP3 [plasma membrane] + AKT [cytosol] + PDPK1 [cytosol] → PDK1:AKT:PIP3 [plasma membrane]
Where:
  AKT = any of AKT1, AKT3, AKT2
  PDK1:AKT:PIP3 = complex of PDPK1, 2 PIP3, AKT
References, PMID: 17914025, 12167717
Follows, from another pathway: PI3K alpha, beta, gamma convert PIP2 to PIP3 (in GPVI-mediated activation cascade); PI3K bound to TRAT1 phosphorylates PIP2 to PIP3 (in Downstream TCR signaling); CD28 bound PI3K phosphorylates PIP2 to PIP3 (in CD28 dependent PI3K/Akt signaling); BCAP Signalosome phosphorylates PI(4,5)P2 forming PI(3,4,5)P3 (in Antigen activates B Cell Receptor (BCR) leading to generation of second messengers); CD19 Signalosome phosphorylates PI(4,5)P2 forming PI(3,4,5)P3 (in Antigen activates B Cell Receptor (BCR) leading to generation of second messengers); PI3K produces PIP3 and other phosphatidyl inositides (in PI3K/AKT activation)

Genes (25): Akt1, Akt2, Akt3, Gnb1, Gnb2, Gnb3, Gnb4, Gnb5, Gng10, Gng11, Gng12, Gng13, Gng2, Gng3, Gng4, Gng5, Gng7, Gng8, Gngt1, Gngt2, Pdpk1, Pik3cg, Pik3r5, Pik3r6, Rhoa